Organism: Magnolia biondii
Source: MapMan bin assignment (PLAZA 5.0)

Genes assigned to this bin (3):
- MBI07_g35532_MAGBIO
- MBI16_g31716_MAGBIO
- MBI19_g06143_MAGBIO

MapMan bin: Cytoskeleton organisation > microfilament network > actin polymerisation > fimbrin actin-crosslinking factor
Identifier: 20.2.2.4
Parent bin: Cytoskeleton organisation > microfilament network > actin polymerisation
